Pathway: Streptomycin biosynthesis - Geodermatophilus obscurus
KEGG pathway gob00521
Organism: Geodermatophilus obscurus (Prokaryotes > Bacteria > Actinomycetota > Geodermatophilus)
Derived from the reference map by orthology, which does not show that the pathway is active here.
Class: Metabolism > Biosynthesis of other secondary metabolites

dTDP-L-Rha biosynthesis, Glc-1P => dTDP-L-Rha (module M00793, complete in this genome)
1) D-Glucose 1-phosphate => dTDP-glucose. dTTP + D-Glucose 1-phosphate <=> Diphosphate + dTDP-glucose (R02328, EC 2.7.7.24). Catalysed by glucose-1-phosphate thymidylyltransferase: Gobs_4306.
2) dTDP-glucose => dTDP-4-oxo-6-deoxy-D-glucose. dTDP-glucose <=> dTDP-4-oxo-6-deoxy-D-glucose + H2O (R06513, EC 4.2.1.46). Catalysed by dTDP-glucose 4,6-dehydratase: Gobs_0464, Gobs_4331.
3) dTDP-4-oxo-6-deoxy-D-glucose <=> dTDP-4-dehydro-beta-L-rhamnose (R06514, EC 5.1.3.13). Catalysed by dTDP-4-dehydrorhamnose 3,5-epimerase: Gobs_0366, Gobs_4174.
4) dTDP-4-dehydro-beta-L-rhamnose => dTDP-L-rhamnose. dTDP-L-rhamnose + NADP+ <=> dTDP-4-dehydro-beta-L-rhamnose + NADPH + H+ (R02777, EC 1.1.1.133). Catalysed by dTDP-4-dehydrorhamnose reductase: Gobs_4330.

Further reactions
D-Glucose 1-phosphate <=> D-Glucose 6-phosphate (R08639, EC 5.4.2.2). Catalysed by phosphoglucomutase: Gobs_5043.
D-Glucose 6-phosphate <=> 1D-myo-Inositol 3-phosphate (R07324, EC 5.5.1.4). Catalysed by myo-inositol-1-phosphate synthase: Gobs_1026, Gobs_5074.
1D-myo-Inositol 3-phosphate => myo-Inositol. 1D-myo-Inositol 3-phosphate + H2O <=> myo-Inositol + Orthophosphate (R01187, EC 3.1.3.25). Catalysed by myo-inositol-1(or 4)-monophosphatase: Gobs_1866.
myo-Inositol => 2,4,6/3,5-Pentahydroxycyclohexanone. myo-Inositol + NAD+ <=> 2,4,6/3,5-Pentahydroxycyclohexanone + NADH + H+ (R01183, EC 1.1.1.18). Catalysed by myo-inositol 2-dehydrogenase / D-chiro-inositol 1-dehydrogenase: Gobs_0335, Gobs_2205, Gobs_2747, Gobs_2759, Gobs_2766.
D-Glucose => D-Glucose 6-phosphate. ATP + D-Glucose <=> ADP + D-Glucose 6-phosphate (R00299, EC 2.7.1.2). Catalysed by glucokinase: Gobs_3326.

Modules complete in this genome
dTDP-L-Rha biosynthesis, Glc-1P => dTDP-L-Rha (M00793)
